One subsystem of AGORA2 Acetobacterium wieringae DSM 1911, a genome-scale metabolic model of Acetobacterium wieringae DSM 1911, version 2.01: 24 reactions and 43 genes.

- Ethanol + NAD+ <-> Acetaldehyde + H+ + NADH in the cytosol. alcohol dehydrogenase (ethanol) (EC 1.1.1.1, 1.1.1.71), encoded by ACWI_RS13050 or ACWI_RS11040 or ACWI_RS08345 or ACWI_RS08570 or ACWI_RS11020 or ACWI_RS08600 or ACWI_RS11370 or ACWI_RS07760 or ACWI_RS04650.
- D-Glycerate 2-phosphate <-> H2O + Phosphoenolpyruvate in the cytosol. Enolase (EC 4.2.1.11), encoded by ACWI_RS08645.
- ADP + H+ + Phosphoenolpyruvate -> ATP + Pyruvate in the cytosol. Pyruvate Kinase (EC 2.7.1.40), encoded by ACWI_RS03685.
- L-lactate + NAD+ <-> H+ + NADH + Pyruvate in the cytosol. L-Lactate Dehydrogenase (EC 1.1.1.27), no gene assigned.
- ATP + phosphate + Pyruvate -> AMP + H+ + Phosphoenolpyruvate + Diphosphate in the cytosol. Pyruvate,phosphate dikinase. (EC 2.7.9.1), encoded by ACWI_RS06110 or ACWI_RS07420.
- ATP + D-Fructose 1-phosphate -> ADP + D-Fructose 1,6-bisphosphate + H+ in the cytosol. fructose-1-phosphate kinase (EC 2.7.1.56), encoded by unknown gene and ACWI_RS11195.
- D-Fructose 1,6-bisphosphate <-> Dihydroxyacetone phosphate + Glyceraldehyde 3-phosphate in the cytosol. Fructose-Bisphosphate Aldolase (EC 4.1.2.13), encoded by (ACWI_RS16250 or ACWI_RS03815 or ACWI_RS02245) or ACWI_RS07035.
- Dihydroxyacetone phosphate <-> Glyceraldehyde 3-phosphate in the cytosol. Triose-Phosphate Isomerase (EC 5.3.1.1), encoded by ACWI_RS04080 or ACWI_RS17045.
- Glyceraldehyde 3-phosphate + NAD+ + phosphate <-> 3-Phospho-D-glyceroyl phosphate + H+ + NADH in the cytosol. Glyceraldehyde-3-Phosphate Dehydrogenase (EC 1.2.1.12, 1.2.1.59), encoded by ACWI_RS07620 or ACWI_RS04070.
- Glyceraldehyde 3-phosphate + NADP+ + phosphate <-> 3-Phospho-D-glyceroyl phosphate + H+ + NADPH in the cytosol. D-Glyceraldehyde-3-phosphate:NADP+ oxidoreductase(phosphorylating) (EC 1.2.1.13, 1.2.1.59), encoded by ACWI_RS07620.
- 3-Phospho-D-glycerate + ATP <-> 3-Phospho-D-glyceroyl phosphate + ADP in the cytosol. Phosphoglycerate Kinase (EC 2.7.2.3), encoded by ACWI_RS04075 or ACWI_RS07625.
- D-Fructose 1,6-bisphosphate + H2O -> D-Fructose 6-phosphate + phosphate in the cytosol. Fructose-Bisphosphatase (EC 3.1.3.11), encoded by ACWI_RS05460.
- beta-D-glucose 6-phosphate <-> D-Fructose 6-phosphate in the cytosol. beta-D-Glucose 6-phosphate ketol-isomerase (EC 5.3.1.9), encoded by ACWI_RS04120.
- ATP + D-Fructose 6-phosphate -> ADP + D-Fructose 1,6-bisphosphate + H+ in the cytosol. Phosphofructokinase (EC 2.7.1.11), encoded by ACWI_RS05515 or ACWI_RS03690.
- D-Glucose 6-phosphate <-> D-Fructose 6-phosphate in the cytosol. Glucose-6-Phosphate Isomerase (EC 5.3.1.9), encoded by ACWI_RS04120.
- ATP + D-Glucose 1-phosphate + H+ -> ADP alpha-D-glucoside(2-) + Diphosphate in the cytosol. glucose-1-phosphate adenylyltransferase (EC 2.7.7.27), encoded by ACWI_RS01580 and ACWI_RS01575.
- ATP + D-glucose -> ADP + D-Glucose 6-phosphate + H+ in the cytosol. Hexokinase (D-Glucose:ATP) (EC 2.7.1.1, 2.7.1.2), encoded by ACWI_RS09025.
- D-Glucose 6-phosphate <-> beta-D-glucose 6-phosphate in the cytosol. alpha-D-Glucose 6-phosphate ketol-isomerase (EC 5.3.1.9), encoded by ACWI_RS04120.
- D-Glucose 1-phosphate <-> D-Glucose 6-phosphate in the cytosol. Phosphoglucomutase (EC 5.4.2.2, 5.4.2.5, 5.4.2.8), no gene assigned.
- ATP + beta D-glucose -> ADP + beta-D-glucose 6-phosphate + H+ in the cytosol. ATPD-glucose 6-phosphotransferase (EC 2.7.1.1), encoded by ACWI_RS09025.
- S-Acetyldihydrolipoamide + CoA <-> Acetyl-CoA + dihydrolipoamide in the cytosol. pyruvate dehydrogenase (dihydrolipoamide) reversible (EC 2.3.1.12), encoded by ACWI_RS00570 or ACWI_RS12085 or ACWI_RS03800 or ACWI_RS03395 or ACWI_RS07610.
- dihydrolipoamide + NAD+ -> H+ + lipoamide + NADH in the cytosol. pyruvate dehydrogenase (dihydrolipoamide dehydrogenase) (EC 1.8.1.4), encoded by (ACWI_RS08265 or ACWI_RS07615 or ACWI_RS03795 or ACWI_RS10580) or (ACWI_RS12090 or ACWI_RS03400).
- ATP + D-Tagatose 6-phosphate -> ADP + H+ + D-Tagatose 1,6-biphosphate in the cytosol. Phosphofructokinase (EC 2.7.1.11), encoded by (unknown gene and ACWI_RS11195) or (ACWI_RS03690 or ACWI_RS05515).
- D-Glycerate 2-phosphate <-> 3-Phospho-D-glycerate in the cytosol. Phosphoglycerate Mutase (EC 5.4.2.1, 5.4.2.11, 5.4.2.12), encoded by ACWI_RS04085.

Genes: ACWI_RS13050, ACWI_RS11040, ACWI_RS08345, ACWI_RS08570, ACWI_RS11020, ACWI_RS08600, ACWI_RS11370, ACWI_RS07760, ACWI_RS04650, ACWI_RS08645, ACWI_RS16250, ACWI_RS03815, ACWI_RS02245, ACWI_RS07035, ACWI_RS05460, ACWI_RS11195, ACWI_RS04120, ACWI_RS07620, ACWI_RS04070, ACWI_RS01580, ACWI_RS01575, ACWI_RS09025, ACWI_RS00570, ACWI_RS12085, ACWI_RS03800, ACWI_RS03395, ACWI_RS07610, ACWI_RS08265, ACWI_RS07615, ACWI_RS03795, ACWI_RS10580, ACWI_RS12090, ACWI_RS03400, ACWI_RS05515, ACWI_RS03690, ACWI_RS04075, ACWI_RS07625, ACWI_RS04085, ACWI_RS06110, ACWI_RS07420, ACWI_RS03685, ACWI_RS04080, ACWI_RS17045

Subsystem: Glycolysis/gluconeogenesis